MapMan bin: Protein biosynthesis > ribosome biogenesis > small ribosomal subunit (SSU) > SSU proteome > component RPS23
Species: Marchantia polymorpha
Database: MapMan bin assignment (PLAZA 5.0)
Identifier: 17.1.3.1.24
Parent bin: Protein biosynthesis > ribosome biogenesis > small ribosomal subunit (SSU) > SSU proteome

Genes assigned to this bin (1):
- Mapoly0015s0153
